Sulfur relay system - Salinimicrobium sp. 3283s
KEGG pathway sazs04122
Organism: Salinimicrobium sp. 3283s (Prokaryotes > Bacteria > Bacteroidota > Salinimicrobium)
The steps and any description are KEGG's general ones. This genome's genes are matched to them by orthology.
Only part of this genome's gene assignments is listed here.
Class: Genetic Information Processing > Folding, sorting and degradation

Ubiquitin and ubiquitin-like proteins (Ubls) are signalling messengers that control many cellular functions, such as cell proliferation, apoptosis, and DNA repair. It is suggested that Ub-protein modification evolved from prokaryotic sulfurtransfer systems. Molybdenum cofactor (Moco) and thiamin are sulfur-containing cofactors whose biosynthesis includes a key sulfur transfer step that uses unique sulfur carrier proteins, MoaD and ThiS. Ubiquitin, MoaD, and ThiS are all structurally related proteins whose C-termini are activated through adenylation by homologous E1-like enzymes. s2T biosynthesis may share similar chemistry with Moco and thiamin synthesis. In Saccharomyces cerevisiae, Urm1 and Uba4 function as part of a ubl protein conjugation system, though they have sequence homology to bacterial sulfur-transfer enzymes and the ability to function in sulfur transfer.

## Genes
- mnmA (VS868_13185): tRNA-uridine 2-sulfurtransferase [K00566; EC 2.8.1.13]
